P2RY14
Organism: Homo sapiens
Evidence: text mining, prediction, high-throughput screens or automatic expansion of pathway diagrams; not curated as such by hand
Identifier: Q15391
Protein name: P2Y purinoceptor 14

Text-mined or predicted regulation:
1. Transcription factors without a cited paper, each regulates transcription of P2RY14: CEBPA, CTCF, E2F1, FOS, FOXP1, GATA2, GATA3, RUNX1, SPI1, STAT1 [PAZAR, DoRothEA confidence D]